# MYB12 targets

Organism: Arabidopsis thaliana
Source: PlantRegMap

Targets with a motif in open or footprinted chromatin (75):
ALA2 ARF17 AT1G11230 AT1G12411 AT1G18735 AT1G22410 AT1G68940 AT1G70050 AT1G70750 AT1G73820 AT2G01160 AT2G15760 AT2G18770 AT2G21210 AT2G29995 AT2G33390 AT2G36290 AT2G41990 AT2G44660 AT3G09010 AT3G14360 AT3G14750 AT3G14760 AT3G15440 AT3G15450
AT3G19340 AT3G20260 AT3G20270 AT3G26850 AT4G08210 AT4G10940 AT4G30370 AT4G32870 AT5G01020 AT5G01960 AT5G04830 AT5G12040 AT5G12300 AT5G19420 AT5G19430 AT5G22020 AT5G23820 AT5G35160 AT5G43100 AT5G44360 AT5G47250 AT5G57580 AT5G64120 AT5G66310 AT5G66720
C4H CB5-C CDF1 CSD1 CYP79B3 F3H FBH4 GSR2 HSP17.6A KAB1 MOS1 MTHFR1 MYB1 NPY3 PAL1 PD1 PIP1;5 PKP-ALPHA PLA2-ALPHA RLP35 SAC8 SYP52 TDP1 TLP1 TPX1

Transcription factor gene: AT2G47460
